L-methionine biosynthesis via de novo pathway in Gemmatimonas phototrophica

Class: Amino-acid biosynthesis. Proteins placed by automatic annotation (unreviewed entries).

Sub-pathway: L-homocysteine from O-succinyl-L-homoserine
Step 1 of 1. Genes: metZ (GEMMAAP_12225, A0A143BLH7)
  O-succinyl-L-homoserine + hydrogen sulfide = L-homocysteine + succinate [RHEA:27826]

Sub-pathway: L-homoserine from L-aspartate
Step 1 of 3: aspartate kinase (EC 2.7.2.4). Genes: GEMMAAP_09630 (A0A143BKJ7)
  L-aspartate + ATP = 4-phospho-L-aspartate + ADP [RHEA:23776]
Step 1 of 3: aspartate kinase (EC 2.7.2.4); homoserine dehydrogenase (EC 1.1.1.3). Genes: GEMMAAP_07505 (A0A143BIA1)
  L-aspartate + ATP = 4-phospho-L-aspartate + ADP [RHEA:23776]
  L-homoserine + NAD(+) = L-aspartate 4-semialdehyde + NADH + H(+) [RHEA:15757]
  L-homoserine + NADP(+) = L-aspartate 4-semialdehyde + NADPH + H(+) [RHEA:15761]

Sub-pathway: L-methionine from L-homocysteine (MetH route)
Step 1 of 1: methionine synthase (EC 2.1.1.13). Genes: GEMMAAP_03495 (A0A143BHS3)
  (6S)-5-methyl-5,6,7,8-tetrahydrofolate + L-homocysteine = (6S)-5,6,7,8-tetrahydrofolate + L-methionine [RHEA:11172]
